Tyrosine metabolism - Sinorhizobium terangae
KEGG pathway steg00350
Organism: Sinorhizobium terangae (Prokaryotes > Bacteria > Alphaproteobacteria > Sinorhizobium)
Projected from a reference pathway through KEGG orthologs, so not all of it need apply to this organism.
Class: Metabolism > Amino acid metabolism

## Tyrosine degradation, tyrosine => homogentisate (module M00044, complete in this genome)
Step 1: L-Tyrosine <=> 3-(4-Hydroxyphenyl)pyruvate. L-Tyrosine + 2-Oxoglutarate <=> 3-(4-Hydroxyphenyl)pyruvate + L-Glutamate (R00734, EC 2.6.1.1, 2.6.1.57, 2.6.1.9). Catalysed by aspartate aminotransferase: QA637_11620, QA637_16445, QA637_30215; histidinol-phosphate aminotransferase: QA637_03455, hisC (QA637_13510), hisC (QA637_16345), hisC (QA637_30575); aromatic-amino-acid transaminase: tatA (QA637_18380).
Step 2: 3-(4-Hydroxyphenyl)pyruvate => Homogentisate. 3-(4-Hydroxyphenyl)pyruvate + Oxygen <=> Homogentisate + CO2 (R02521, EC 1.13.11.27). Catalysed by 4-hydroxyphenylpyruvate dioxygenase: hppD (QA637_14910).
Step 3: Homogentisate => 4-Maleylacetoacetate. Homogentisate + Oxygen <=> 4-Maleylacetoacetate (R02519, EC 1.13.11.5). Catalysed by homogentisate 1,2-dioxygenase: hmgA (QA637_14895).
Step 4: 4-Maleylacetoacetate <=> 4-Fumarylacetoacetate (R03181, EC 5.2.1.2). Catalysed by maleylacetoacetate isomerase: maiA (QA637_14885).
Step 5: 4-Fumarylacetoacetate => Acetoacetate + Fumarate. Acetoacetate + Fumarate <=> 4-Fumarylacetoacetate + H2O (R01364, EC 3.7.1.2). Catalysed by fumarylacetoacetate (FAA) hydrolase: QA637_14890.

## Further reactions
3,4-Dihydroxy-L-phenylalanine => Dopamine. 3,4-Dihydroxy-L-phenylalanine <=> Dopamine + CO2 (R02080, EC 4.1.1.28). Catalysed by aromatic-L-amino-acid/L-tryptophan decarboxylase: QA637_16770.
L-Tyrosine => Tyramine. L-Tyrosine <=> Tyramine + CO2 (R00736, EC 4.1.1.28). Catalysed by aromatic-L-amino-acid/L-tryptophan decarboxylase: QA637_16770.
3-Fumarylpyruvate => Pyruvate + Fumarate. 3-Fumarylpyruvate + H2O <=> Fumarate + Pyruvate (R01085, EC 3.7.1.20). Catalysed by fumarylpyruvate hydrolase: QA637_08125.
2,4-Dihydroxyhept-2-enedioate => Succinate semialdehyde. Succinate semialdehyde + Pyruvate <=> 2,4-Dihydroxyhept-2-enedioate (R01647, EC 4.1.2.52). Catalysed by 4-hydroxy-2-oxoheptanedioate aldolase: QA637_16780.
Succinate semialdehyde => Succinate. Succinate semialdehyde + NAD+ + H2O <=> Succinate + NADH + H+ (R00713, EC 1.2.1.16). Catalysed by succinate-semialdehyde dehydrogenase / glutarate-semialdehyde dehydrogenase: gabD (QA637_16775), QA637_21985, QA637_24130, QA637_25495.
Succinate semialdehyde => Succinate. Succinate semialdehyde + NADP+ + H2O <=> Succinate + NADPH + H+ (R00714, EC 1.2.1.16, 1.2.1.79). Catalysed by succinate-semialdehyde dehydrogenase / glutarate-semialdehyde dehydrogenase: gabD, QA637_21985, QA637_24130, QA637_25495.
3,4-Dihydroxyphenylethyleneglycol <=> 3,4-Dihydroxymandelaldehyde. 3,4-Dihydroxyphenylethyleneglycol + NAD+ <=> 3,4-Dihydroxymandelaldehyde + NADH + H+ (R04880, EC 1.1.1.1). Catalysed by alcohol dehydrogenase: QA637_03025, QA637_08315, QA637_28875; S-(hydroxymethyl)glutathione dehydrogenase / alcohol dehydrogenase: QA637_05150, QA637_22570, QA637_25275; alcohol dehydrogenase, propanol-preferring: QA637_20375, adhP (QA637_22220).

## Modules complete in this genome
Tyrosine degradation, tyrosine => homogentisate (M00044)
